Gluconeogenesis in Adlercreutzia mucosicola

Class: Carbohydrate biosynthesis. Proteins placed by automatic annotation (unreviewed entries).

Member: triose-phosphate isomerase (EC 5.3.1.1). Genes: tpiA (GKZ27_00760, A0A6N8JLS7)
  D-glyceraldehyde 3-phosphate = dihydroxyacetone phosphate [RHEA:18585]
